A KEGG organism pathway
Organism: Desulfosarcina alkanivorans (Prokaryotes > Bacteria > Thermodesulfobacteriota > Desulfosarcina)
Genes are placed on KEGG's reference pathway by orthology. The organism may not use every step.
Only part of this genome's gene assignments is listed here.

## Reaction sequence 1
Step 1: UMP <=> UDP. ATP + UMP <=> ADP + UDP (R00158, EC 2.7.4.22). Catalysed by uridylate kinase: pyrH (DSCA_64750).
Step 2: UDP <=> UTP. ATP + UDP <=> ADP + UTP (R00156, EC 2.7.4.6). Catalysed by nucleoside-diphosphate kinase: ndk (DSCA_16880).
Step 3: UTP => CTP. ATP + UTP + Ammonia <=> ADP + Orthophosphate + CTP (R00571, EC 6.3.4.2). Catalysed by CTP synthase: pyrG (DSCA_55010). Alternatively: ATP + UTP + L-Glutamine + H2O <=> ADP + Orthophosphate + CTP + L-Glutamate (R00573, EC 6.3.4.2). Catalysed by CTP synthase: pyrG.
Step 4: CTP <=> CDP. ATP + CDP <=> ADP + CTP (R00570, EC 2.7.4.6). Catalysed by nucleoside-diphosphate kinase: ndk.

## Reaction sequence 2
Step 1: L-Glutamine => Carbamoyl phosphate. 2 ATP + L-Glutamine + HCO3- + H2O <=> 2 ADP + Orthophosphate + L-Glutamate + Carbamoyl phosphate (R00575, EC 6.3.5.5). Catalysed by carbamoyl-phosphate synthase large subunit: DSCA_01050, carB (DSCA_32570), DSCA_48370; carbamoyl-phosphate synthase small subunit: carA (DSCA_32580).
Step 2: Carbamoyl phosphate => N-Carbamoyl-L-aspartate. Carbamoyl phosphate + L-Aspartate <=> Orthophosphate + N-Carbamoyl-L-aspartate (R01397, EC 2.1.3.2). Catalysed by aspartate carbamoyltransferase catalytic subunit: DSCA_12850.
Step 3: N-Carbamoyl-L-aspartate <=> (S)-Dihydroorotate. (S)-Dihydroorotate + H2O <=> N-Carbamoyl-L-aspartate (R01993, EC 3.5.2.3). Catalysed by dihydroorotase: pyrC (DSCA_35180).
Step 4: (S)-Dihydroorotate <=> Orotate. (S)-Dihydroorotate + Fumarate <=> Orotate + Succinate (R01867, EC 1.3.98.1). Catalysed by dihydroorotate dehydrogenase (fumarate): DSCA_43100. Alternatively: (S)-Dihydroorotate + NAD+ <=> Orotate + H+ + NADH (R01869, EC 1.3.1.14). Catalysed by dihydroorotate dehydrogenase electron transfer subunit: pyrK (DSCA_65060); dihydroorotate dehydrogenase (NAD+) catalytic subunit: pyrD (DSCA_14120).
Step 5: Orotate + 5-Phospho-alpha-D-ribose 1-diphosphate <=> Orotidine 5'-phosphate. Orotidine 5'-phosphate + Diphosphate <=> Orotate + 5-Phospho-alpha-D-ribose 1-diphosphate (R01870, EC 2.4.2.10). Catalysed by orotate phosphoribosyltransferase: pyrE (DSCA_41960).
Step 6: Orotidine 5'-phosphate => UMP. Orotidine 5'-phosphate <=> UMP + CO2 (R00965, EC 4.1.1.23). Catalysed by orotidine-5'-phosphate decarboxylase: pyrF (DSCA_14930).

## Reaction sequence 3
Step 1: UDP => dUDP. dUDP + Thioredoxin disulfide + H2O <=> Thioredoxin + UDP (R02018, EC 1.17.4.1). Catalysed by ribonucleoside-diphosphate reductase alpha chain: DSCA_56160, nrdJ (DSCA_58000).
Step 2: dUDP <=> dUTP. ATP + dUDP <=> ADP + dUTP (R02331, EC 2.7.4.6). Catalysed by nucleoside-diphosphate kinase: ndk.
Step 3: dUTP => dUMP. dUTP + H2O <=> dUMP + Diphosphate (R02100, EC 3.6.1.23). Catalysed by dUTP diphosphatase: dut (DSCA_30770).
Step 4: dUMP => dTMP. dUMP + 5,10-Methylenetetrahydrofolate <=> Dihydrofolate + dTMP (R02101, EC 2.1.1.45). Catalysed by thymidylate synthase: thyA (DSCA_20440).
Step 5: dTMP => dTDP. ATP + dTMP <=> ADP + dTDP (R02094, EC 2.7.4.9). Catalysed by dTMP kinase: tmk (DSCA_59490).
Step 6: dTDP <=> dTTP. ATP + dTDP <=> ADP + dTTP (R02093, EC 2.7.4.6). Catalysed by nucleoside-diphosphate kinase: ndk.

## Reaction sequence 4
Step 1: ADP => dADP. dADP + Thioredoxin disulfide + H2O <=> Thioredoxin + ADP (R02017, EC 1.17.4.1). Catalysed by ribonucleoside-diphosphate reductase alpha chain: DSCA_56160, nrdJ.
Step 2: dADP => dATP. ATP + dADP <=> ADP + dATP (R01137, EC 2.7.4.6). Catalysed by nucleoside-diphosphate kinase: ndk.
Step 3: New starting compound: GDP => dGDP. dGDP + Thioredoxin disulfide + H2O <=> GDP + Thioredoxin (R02019, EC 1.17.4.1). Catalysed by ribonucleoside-diphosphate reductase alpha chain: DSCA_56160, nrdJ.
Step 4: dGDP => dGTP. ATP + dGDP <=> ADP + dGTP (R01857, EC 2.7.4.6). Catalysed by nucleoside-diphosphate kinase: ndk.
Step 5: New starting compound: CDP => dCDP. dCDP + Thioredoxin disulfide + H2O <=> Thioredoxin + CDP (R02024, EC 1.17.4.1). Catalysed by ribonucleoside-diphosphate reductase alpha chain: DSCA_56160, nrdJ.
Step 6: dCDP <=> dCTP. ATP + dCDP <=> ADP + dCTP (R02326, EC 2.7.4.6). Catalysed by nucleoside-diphosphate kinase: ndk.
Step 7: New starting compound: UDP => dUDP. Reaction R02018 (DSCA_56160, nrdJ), as in step 1 of reaction sequence 3.
Step 8: dUDP <=> dUTP. Reaction R02331 (ndk), as in step 2 of reaction sequence 3.

## Further reactions
- Uracil => UMP. UMP + Diphosphate <=> Uracil + 5-Phospho-alpha-D-ribose 1-diphosphate (R00966, EC 2.4.2.9). Catalysed by uracil phosphoribosyltransferase: upp (DSCA_26950).
- UMP => Uridine. UMP + H2O <=> Uridine + Orthophosphate (R00963, EC 3.1.3.5). Catalysed by 5'/3'-nucleotidase: surE_1 (DSCA_34070), surE_2 (DSCA_59470); 5'-nucleotidase / UDP-sugar diphosphatase: DSCA_08890.
- dUMP => dUDP. ATP + dUMP <=> ADP + dUDP (R02098, EC 2.7.4.9). Catalysed by dTMP kinase: tmk.
- dUMP => Deoxyuridine. dUMP + H2O <=> Deoxyuridine + Orthophosphate (R02102, EC 3.1.3.5). Catalysed by 5'/3'-nucleotidase: surE_1, surE_2; 5'-nucleotidase / UDP-sugar diphosphatase: DSCA_08890.
- dTMP => Thymidine. dTMP + H2O <=> Thymidine + Orthophosphate (R01569, EC 3.1.3.5). Catalysed by 5'/3'-nucleotidase: surE_1, surE_2; 5'-nucleotidase / UDP-sugar diphosphatase: DSCA_08890.
- dTTP => dTMP. dTTP + H2O <=> dTMP + Diphosphate (R11323, EC 3.6.1.9, 3.6.1.-). Catalysed by nucleoside triphosphate diphosphatase: DSCA_14840; nucleoside triphosphate pyrophosphatase: DSCA_10810.
- UTP => UMP. UTP + H2O <=> UMP + Diphosphate (R00662, EC 3.6.1.9, 3.6.1.-). Catalysed by nucleoside triphosphate diphosphatase: DSCA_14840; nucleoside triphosphate pyrophosphatase: DSCA_10810.
- UTP => dUTP. UTP + Formate <=> dUTP + CO2 + H2O (R11635, EC 1.1.98.6). Catalysed by ribonucleoside-triphosphate reductase (formate): DSCA_56150.
- CTP => CMP. CTP + H2O <=> CMP + Diphosphate (R00515, EC 3.6.1.9, 3.6.1.-). Catalysed by nucleoside triphosphate diphosphatase: DSCA_14840; nucleoside triphosphate pyrophosphatase: DSCA_10810.
- Cytosine => Uracil. Cytosine + H2O <=> Uracil + Ammonia (R00974, EC 3.5.4.1). Catalysed by cytosine/creatinine deaminase: codA1 (DSCA_39720).
- CMP => Cytidine. CMP + H2O <=> Cytidine + Orthophosphate (R00511, EC 3.1.3.5). Catalysed by 5'/3'-nucleotidase: surE_1, surE_2; 5'-nucleotidase / UDP-sugar diphosphatase: DSCA_08890.
- CMP <=> CDP. ATP + CMP <=> ADP + CDP (R00512, EC 2.7.4.25). Catalysed by CMP/dCMP kinase: cmk (DSCA_04900).
- dCMP => dUMP. dCMP + H2O <=> dUMP + Ammonia (R01663, EC 3.5.4.12). Catalysed by dCMP deaminase: DSCA_30440.
- dCMP => Deoxycytidine. dCMP + H2O <=> Deoxycytidine + Orthophosphate (R01664, EC 3.1.3.5). Catalysed by 5'/3'-nucleotidase: surE_1, surE_2; 5'-nucleotidase / UDP-sugar diphosphatase: DSCA_08890.
- dCMP <=> dCDP. ATP + dCMP <=> ADP + dCDP (R01665, EC 2.7.4.25). Catalysed by CMP/dCMP kinase: cmk.
- 2'-Deoxy-5-hydroxymethylcytidine-5'-diphosphate => 2'-Deoxy-5-hydroxymethylcytidine-5'-triphosphate. 2'-Deoxy-5-hydroxymethylcytidine-5'-diphosphate + ATP <=> 2'-Deoxy-5-hydroxymethylcytidine-5'-triphosphate + ADP (R00139, EC 2.7.4.6). Catalysed by nucleoside-diphosphate kinase: ndk.
- Deoxycytidine => Deoxyuridine. Deoxycytidine + H2O <=> Deoxyuridine + Ammonia (R02485, EC 3.5.4.5). Catalysed by cytidine deaminase: DSCA_16470.
- Cytidine => Uridine. Cytidine + H2O <=> Uridine + Ammonia (R01878, EC 3.5.4.5). Catalysed by cytidine deaminase: DSCA_16470.
- CTP => dCTP. CTP + Formate <=> dCTP + CO2 + H2O (R11636, EC 1.1.98.6). Catalysed by ribonucleoside-triphosphate reductase (formate): DSCA_56150.
- 5-Methylcytosine => Thymine. 5-Methylcytosine + H2O <=> Thymine + Ammonia (R01411, EC 3.5.4.1). Catalysed by cytosine/creatinine deaminase: codA1.
- 3'-UMP => Uridine. 3'-UMP + H2O <=> Uridine + Orthophosphate (R01877, EC 3.1.3.6). Catalysed by 5'/3'-nucleotidase: surE_1, surE_2.
- 3'-CMP => Cytidine. 3'-CMP + H2O <=> Cytidine + Orthophosphate (R02370, EC 3.1.3.6). Catalysed by 5'/3'-nucleotidase: surE_1, surE_2.

Name of this pathway: Pyrimidine metabolism - Desulfosarcina alkanivorans
KEGG pathway dalk00240
Class: Metabolism > Nucleotide metabolism

## Modules complete in this genome
- Pyrimidine ribonucleotide biosynthesis, UMP => UDP/UTP,CDP/CTP (M00052)
